A KEGG organism pathway
Organism: Guyparkeria sp. TX1
Derived from the reference map by orthology, which does not show that the pathway is active here.
Only part of this genome's gene assignments is listed here.

Reactions:
  LL-2,6-Diaminoheptanedioate <=> meso-2,6-Diaminoheptanedioate (R02735, EC 5.1.1.7). Catalysed by diaminopimelate epimerase: dapF (VWP12_10080).

Name of this pathway: D-Amino acid metabolism - Guyparkeria sp. TX1
KEGG pathway guy00470
Class: Metabolism > Metabolism of other amino acids
